Organism: Borreliella afzelii PKo. Proteins placed by automatic annotation (unreviewed entries).

Member: tRNA-guanosine(34) preQ1 transglycosylase (EC 2.4.2.29). Genes: tgt (BafPKo_0837, Q0SM42)
  7-aminomethyl-7-carbaguanine + guanosine(34) in tRNA = 7-aminomethyl-7-carbaguanosine(34) in tRNA + guanine [RHEA:24104]

Pathway: tRNA-queuosine biosynthesis (trna modification) in Borreliella afzelii PKo.
